Organism: Quercus lobata
Source: MapMan bin assignment (PLAZA 5.0)

Genes assigned to this bin (1):
- QL01p007505

MapMan bin: RNA processing > RNA surveillance > mRNA deadenylation-dependent decay > XRN4-exoribonuclease cofactor (LARP1)
Identifier: 16.4.2.4
Parent bin: RNA processing > RNA surveillance > mRNA deadenylation-dependent decay
